Organism: Oceanotoga DSM 15011, genome GCF_025837015.1 (Thermotogota); 1 of 9 orthologous groups of one pathway present.

- LpxD, UDP-3-O-[3-hydroxymyristoyl] glucosamine N-acyltransferase (COG1044; EC 2.3.1.191): OF820_RS07770 (WP_264149257.1, 299 aa)
Not found in this genome: LpxA (COG1043), LpxC (COG0774), LpxB (COG0763), LpxK (COG1663), KdsA (COG2877), KdsB (COG1212), KdtA (COG1519), LpxP (COG1560)

Pathway or system: Lipid A biosynthesis.
